galactolipid biosynthesis I

Organism: Manihot esculenta
Source: CassavaCyc enzyme list, placed on PMN pathways by enzyme name (computationally predicted pathway/genome database)

Steps:
1. UDP-α-D-galactose + a 1,2-diacyl-sn-glycerol => a 1,2-diacyl-3-O-(β-D-galactopyranosyl)-sn-glycerol + UDP + H+ (EC 2.4.1.46; 2.4.1.46-RXN)
   enzyme: monogalactosyldiacylglycerol synthase, encoded by Manes.03G007100, Manes.16G131900, Manes.14G118100
2. 2 1,2-diacyl-3-O-(β-D-galactopyranosyl)-sn-glycerol => a 1,2-diacyl-sn-glycerol + a 1,2-diacyl-3-O-[β-D-galactosyl-(1→6)-β-D-galactosyl]-sn-glycerol (EC 2.4.1.184; RXN-1226)
   enzyme: beta-monogalactosyldiacylglycerol galactosyltransferase, encoded by Manes.15G002700
3. a 1,2-diacyl-3-O-(β-D-galactopyranosyl)-sn-glycerol + a 1,2-diacyl-3-O-[β-D-galactosyl-(1→6)-β-D-galactosyl]-sn-glycerol => a trigalactosyldiacylglycerol + a 1,2-diacyl-sn-glycerol (EC 2.4.1.184; RXN-9721)
   no enzyme is linked to this step in the database
4. a 1,2-diacyl-3-O-(β-D-galactopyranosyl)-sn-glycerol + a trigalactosyldiacylglycerol => a tetragalactosyldiacylglycerol + a 1,2-diacyl-sn-glycerol (EC 2.4.1.184; RXN-16635)
   no enzyme is linked to this step in the database
5. UDP-α-D-galactose + a 1,2-diacyl-3-O-(β-D-galactopyranosyl)-sn-glycerol => an α,β-digalactosyldiacylglycerol + UDP + H+ (EC 2.4.1.241; RXN-1225)
   enzyme: digalactosyldiacylglycerol synthase, encoded by Manes.05G038100, Manes.09G045300, Manes.08G033700
   follows step 1

Genes (7): Manes.03G007100, Manes.16G131900, Manes.14G118100, Manes.15G002700, Manes.05G038100, Manes.09G045300, Manes.08G033700

Identifier: PWY-401
Synonyms: galactosylglyceride biosynthesis I; glycosylglyceride biosynthesis
Pathway class: Glycolipid Biosynthesis
Evidence in the reference record: computational

Summary (from the reference record of this pathway):
General Info Phosphoglycerides (phospholipids) are major membrane lipids found in nature which have phosphate as their hydrophilic heads. In contrast, the plant plastid (including chloroplast) membrane only has phosphoglycerides as a minor constituent. Instead, glycosylglycerides (glycolipids) are the main membrane lipids, which have sugars as their hydrophilic heads. There are three important glycosylglycerides: monogalactosyldiacylglycerol (MGDG), digalactosyldiacylglycerol (DGDG), and sulfoquinovosyldiacylglycerol (SQDG, see sulfolipid biosynthesis). Both MGDG and DGDG have galactose as the sugar group and are also known as galactolipids. SQDG has sulfoquinovose as the sugar group and is thus known as sulfolipid. All these glycosylglycerides are synthesized within the chloroplast using diacylglycerol (DAG) as the substrate. In plants, DAG and DAG-derived glycosylglycerides are classified as either prokaryotic or eukaryotic. The prokaryotic pathway uses fatty acids synthesized de novo in plastids. Because of the substrate specificity of plastid acyltransferases, the DAG pool made from the prokaryotic pathway has 16-carbon fatty acids at the sn-2 position of glycerol backbone, and 18-carbon at the sn-1 position. The C18/C16 structure is similar to that of cyanobacteria glycerolipids and is called prokaryotic. In the eukaryotic pathway, fatty acids synthesized in plastids are exported to cytosol, and are used in endoplasmic reticulum for the synthesis of DAG. Because of the substrate specificity of ER isozyme acyltransferases, the DAG pool is highly enriched with 18-carbon fatty acids at sn-1 and sn-2 positions. The C18/C18 structure is only found in eukaryotic lipids, and is thus called eukaryotic. About this pathway In Arabidopsis, MGD1 and DGD1 are responsible for the bulk of MGDG and DGDG biosynthesis, respectively. MGD2, MGD3 and DGD2 are of conditional importance in glycolipid biosynthesis when the plants are under phosphate deprivation. In addition to MGDG and DGDG, under certain circumstances, plants can synthesize higher galactosylated forms of galactoglycerolipids by a galactolipid:galactolipid galactosyltransferase (GGGT). The GGGT activity is not detectable in plants under normal growth conditions. Since GGGT activity also generates a DAG molecule, by providing DAG, it is postulated to be involved in remodeling of MGDG or triacylglycerol biosynthesis in extreme conditions.
